A KEGG organism pathway
Organism: Roseiflexus sp. RS-1 (Prokaryotes > Bacteria > Chloroflexota > Roseiflexus)
The steps and any description are KEGG's general ones. This genome's genes are matched to them by orthology.

## Reaction sequence 1 (genes listed for only part of it)
1. Acetyl-CoA + Oxaloacetate <=> Citrate. Citrate + CoA <=> Acetyl-CoA + H2O + Oxaloacetate (R00351, EC 2.3.3.1). Catalysed by citrate synthase: RoseRS_3488.
2. Citrate <=> cis-Aconitate. Citrate <=> cis-Aconitate + H2O (R01325, EC 4.2.1.3). Catalysed by aconitate hydratase: RoseRS_0235.
3. cis-Aconitate <=> Isocitrate. Isocitrate <=> cis-Aconitate + H2O (R01900, EC 4.2.1.3). Catalysed by aconitate hydratase: RoseRS_0235.
4. Isocitrate => Glyoxylate. Isocitrate <=> Succinate + Glyoxylate (R00479, EC 4.1.3.1). Catalysed by isocitrate/methylisocitrate lyase: RoseRS_4164.
5. Acetyl-CoA + Glyoxylate => (S)-Malate. (S)-Malate + CoA <=> Acetyl-CoA + H2O + Glyoxylate (R00472, EC 2.3.3.9). Catalysed by malate synthase: RoseRS_4165. Alternatively: L-Malyl-CoA <=> Acetyl-CoA + Glyoxylate (R00473, EC 4.1.3.24). Catalysed by malyl-CoA/(S)-citramalyl-CoA lyase: RoseRS_4173. Then: L-Malyl-CoA + H2O <=> (S)-Malate + CoA (R10612). No gene is listed for this reaction.
6. (S)-Malate <=> Oxaloacetate. (S)-Malate + NAD+ <=> Oxaloacetate + NADH + H+ (R00342, EC 1.1.1.37). Catalysed by malate dehydrogenase: RoseRS_0253.

## Reaction sequence 2
1. Propanoyl-CoA => (S)-Methylmalonyl-CoA. ATP + Propanoyl-CoA + HCO3- <=> ADP + Orthophosphate + (S)-Methylmalonyl-CoA (R01859, EC 6.4.1.3). Catalysed by acetyl-CoA/propionyl-CoA/long-chain acyl-CoA carboxylase, biotin carboxylase, biotin carboxyl carrier protein: RoseRS_3603.
2. (S)-Methylmalonyl-CoA => (R)-Methylmalonyl-CoA. (R)-Methylmalonyl-CoA <=> (S)-Methylmalonyl-CoA (R02765, EC 5.1.99.1). Catalysed by methylmalonyl-CoA/ethylmalonyl-CoA epimerase: RoseRS_0480.
3. (R)-Methylmalonyl-CoA <=> Succinyl-CoA (R00833, EC 5.4.99.2). Catalysed by methylmalonyl-CoA mutase: RoseRS_0545, RoseRS_0544; methylmalonyl-CoA mutase, N-terminal domain: RoseRS_0214; methylmalonyl-CoA mutase, C-terminal domain: RoseRS_2024.

## Further reactions
* Acetyl-CoA => Acetoacetyl-CoA. 2 Acetyl-CoA <=> CoA + Acetoacetyl-CoA (R00238, EC 2.3.1.9). Catalysed by acetyl-CoA C-acetyltransferase: RoseRS_0429, RoseRS_4348, RoseRS_3911.
* (2S)-Ethylmalonyl-CoA <=> (2R)-Ethylmalonyl-CoA (R09979, EC 5.1.99.1). Catalysed by methylmalonyl-CoA/ethylmalonyl-CoA epimerase: RoseRS_0480.
* 2-Methylfumaryl-CoA => L-erythro-3-Methylmalyl-CoA. L-erythro-3-Methylmalyl-CoA <=> 2-Methylfumaryl-CoA + H2O (R05076, EC 4.2.1.148). Catalysed by 2-methylfumaryl-CoA hydratase: RoseRS_4172.
* L-erythro-3-Methylmalyl-CoA => Propanoyl-CoA + Glyoxylate. Propanoyl-CoA + Glyoxylate <=> L-erythro-3-Methylmalyl-CoA (R00934, EC 4.1.3.24). Catalysed by malyl-CoA/(S)-citramalyl-CoA lyase: RoseRS_4173.
* 2-Phosphoglycolate => Glycolate. 2-Phosphoglycolate + H2O <=> Glycolate + Orthophosphate (R01334, EC 3.1.3.18). Catalysed by phosphoglycolate phosphatase: RoseRS_3764.
* Glycolate + Oxygen <=> Glyoxylate + Hydrogen peroxide (R00475, EC 1.1.3.15). Catalysed by glycolate dehydrogenase FAD-linked subunit: RoseRS_3360; glycolate dehydrogenase FAD-binding subunit: RoseRS_3362; glycolate dehydrogenase iron-sulfur subunit: RoseRS_4473, RoseRS_3607.
* Glycine => L-Serine. 5,10-Methylenetetrahydrofolate + Glycine + H2O <=> Tetrahydrofolate + L-Serine (R00945, EC 2.1.2.1). Catalysed by glycine hydroxymethyltransferase: RoseRS_0389.
* Hydroxypyruvate => D-Glycerate. D-Glycerate + NAD+ <=> Hydroxypyruvate + NADH + H+ (R01388, EC 1.1.1.26). Catalysed by glyoxylate reductase: RoseRS_0216.
* Glycine => Ammonia. Glycine + Tetrahydrofolate + NAD+ <=> 5,10-Methylenetetrahydrofolate + Ammonia + CO2 + NADH + H+ (R01221, EC 1.4.1.27). Catalysed by glycine cleavage system P protein (glycine dehydrogenase) subunit 1: RoseRS_1524; glycine cleavage system P protein (glycine dehydrogenase) subunit 2: RoseRS_1522; dihydrolipoyl dehydrogenase: RoseRS_3003; glycine cleavage system T protein (aminomethyltransferase): RoseRS_1526; glycine cleavage system H protein: RoseRS_1525.
* Glycolate => Glyoxylate. Glycolate + Acceptor <=> Glyoxylate + Reduced acceptor (R00476, EC 1.1.99.14). Catalysed by glycolate dehydrogenase FAD-linked subunit: RoseRS_3360; glycolate dehydrogenase FAD-binding subunit: RoseRS_3362; glycolate dehydrogenase iron-sulfur subunit: RoseRS_4473, RoseRS_3607.
* Glycolate <=> Glyoxylate. Glycolate + NAD+ <=> Glyoxylate + NADH + H+ (R00717, EC 1.1.1.26). Catalysed by glyoxylate reductase: RoseRS_0216.
* L-Glutamate => L-Glutamine. ATP + L-Glutamate + Ammonia <=> ADP + Orthophosphate + L-Glutamine (R00253, EC 6.3.1.2). Catalysed by glutamine synthetase: RoseRS_1047, RoseRS_2715, RoseRS_2983.
* L-Glutamine + 2-Oxoglutarate => L-Glutamate. 2 L-Glutamate + 2 Oxidized ferredoxin <=> L-Glutamine + 2-Oxoglutarate + 2 Reduced ferredoxin + 2 H+ (R00021, EC 1.4.7.1). Catalysed by glutamate synthase (ferredoxin): RoseRS_2985.
* D-Glycerate => 2-Phospho-D-glycerate. D-Glycerate + ATP <=> 2-Phospho-D-glycerate + ADP (R08572, EC 2.7.1.165). Catalysed by glycerate 2-kinase: RoseRS_1997.
* Acetate => Acetyl-CoA. ATP + Acetate + CoA <=> AMP + Diphosphate + Acetyl-CoA (R00235, EC 6.2.1.1). Catalysed by acetyl-CoA synthetase: RoseRS_2004, RoseRS_2003.

The pathway described above: Glyoxylate and dicarboxylate metabolism - Roseiflexus sp. RS-1
KEGG pathway rrs00630
Class: Metabolism > Carbohydrate metabolism

## Modules complete in this genome
* Glyoxylate cycle (M00012)
* Glycine cleavage system (M00621)
